Coenzyme A biosynthesis in Sinorhizobium mexicanum

Class: Cofactor biosynthesis. Proteins placed by automatic annotation (unreviewed entries).

Sub-pathway: CoA from (R)-pantothenate
Step 1 of 5: pantothenate kinase (EC 2.7.1.33). Genes: coaA (FKV68_00250, A0A859QBY4)
  (R)-pantothenate + ATP = (R)-4'-phosphopantothenate + ADP + H(+) [RHEA:16373]
Step 3 of 5: phosphopantothenoylcysteine decarboxylase (EC 4.1.1.36); phosphopantothenate--cysteine ligase (CTP) (EC 6.3.2.5). Genes: coaBC (FKV68_02200, A0A859QDI2)
  N-[(R)-4-phosphopantothenoyl]-L-cysteine + H(+) = (R)-4'-phosphopantetheine + CO2 [RHEA:16793]
  (R)-4'-phosphopantothenate + L-cysteine + CTP = N-[(R)-4-phosphopantothenoyl]-L-cysteine + CMP + diphosphate + H(+) [RHEA:19397]
Step 4 of 5: pantetheine-phosphate adenylyltransferase (EC 2.7.7.3). Genes: coaD (FKV68_09875, A0A859QD11)
  (R)-4'-phosphopantetheine + ATP + H(+) = 3'-dephospho-CoA + diphosphate [RHEA:19801]
Step 5 of 5: dephospho-CoA kinase (EC 2.7.1.24). Genes: coaE (FKV68_00020, A0A859QFS7)
  3'-dephospho-CoA + ATP = ADP + CoA + H(+) [RHEA:18245]
